Pathway: Propanoate metabolism - Pseudomonas vanderleydeniana
KEGG pathway pvw00640
Organism: Pseudomonas vanderleydeniana (Prokaryotes > Bacteria > other Gammaproteobacteria > Pseudomonas)
Projected from a reference pathway through KEGG orthologs, so not all of it need apply to this organism.
Class: Metabolism > Carbohydrate metabolism

Methylcitrate cycle (module M00982, complete in this genome):
1. Oxaloacetate + Propanoyl-CoA <=> 2-Methylcitrate. 2-Methylcitrate + CoA <=> Propanoyl-CoA + Oxaloacetate + H2O (R00931, EC 2.3.3.5). Catalysed by 2-methylcitrate synthase: prpC (HU752_024930).
2. 2-Methylcitrate => 2-Methyl-trans-aconitate. 2-Methylcitrate <=> 2-Methyl-trans-aconitate + H2O (R11263, EC 4.2.1.117). Catalysed by 2-methylcitrate dehydratase (2-methyl-trans-aconitate forming): HU752_014970, acnD (HU752_024925).
3. 2-Methyl-trans-aconitate <=> (Z)-But-2-ene-1,2,3-tricarboxylate (R11264, EC 5.3.3.-). Catalysed by 2-methylaconitate isomerase: prpF (HU752_014965), prpF (HU752_024920).
4. (Z)-But-2-ene-1,2,3-tricarboxylate <=> (2S,3R)-3-Hydroxybutane-1,2,3-tricarboxylate. (2S,3R)-3-Hydroxybutane-1,2,3-tricarboxylate <=> (Z)-But-2-ene-1,2,3-tricarboxylate + H2O (R04425, EC 4.2.1.99). Catalysed by aconitate hydratase 2 / 2-methylisocitrate dehydratase: acnB (HU752_010315); aconitate hydratase A / 2-methylisocitrate dehydratase: acnA (HU752_012260), acnA (HU752_023740).
5. (2S,3R)-3-Hydroxybutane-1,2,3-tricarboxylate <=> Succinate. (2S,3R)-3-Hydroxybutane-1,2,3-tricarboxylate <=> Pyruvate + Succinate (R00409, EC 4.1.3.30). Catalysed by isocitrate/methylisocitrate lyase: aceA (HU752_022825); methylisocitrate lyase: prpB (HU752_024935).
6. Succinate => Fumarate. Quinone + Succinate <=> Hydroquinone + Fumarate (R02164, EC 1.3.5.1). Catalysed by succinate dehydrogenase flavoprotein subunit: sdhA (HU752_025305); succinate dehydrogenase iron-sulfur subunit: HU752_025300; succinate dehydrogenase cytochrome b subunit: sdhC (HU752_025315); succinate dehydrogenase membrane anchor subunit: sdhD (HU752_025310).
7. Fumarate => (S)-Malate. (S)-Malate <=> Fumarate + H2O (R01082, EC 4.2.1.2). Catalysed by fumarate hydratase, class I: HU752_008090; fumarate hydratase, class II: HU752_009670, fumC (HU752_022630), HU752_027955.
8. (S)-Malate => Oxaloacetate. (S)-Malate + Quinone <=> Oxaloacetate + Hydroquinone (R00361, EC 1.1.5.4). Catalysed by malate dehydrogenase (quinone): mqo (HU752_005610), mqo (HU752_014565).

Further reactions:
  Propanoyl-CoA <=> Propenoyl-CoA. Electron-transferring flavoprotein + Propanoyl-CoA <=> Reduced electron-transferring flavoprotein + Propenoyl-CoA (R04432, EC 1.3.8.1). Catalysed by butyryl-CoA dehydrogenase: HU752_014245.
  Propenoyl-CoA <=> 3-Hydroxypropionyl-CoA. 3-Hydroxypropionyl-CoA <=> Propenoyl-CoA + H2O (R03045, EC 4.2.1.17). Catalysed by enoyl-CoA hydratase: HU752_014250; 3-hydroxyacyl-CoA dehydrogenase / enoyl-CoA hydratase / 3-hydroxybutyryl-CoA epimerase: HU752_024245; 3-hydroxyacyl-CoA dehydrogenase / enoyl-CoA hydratase / 3-hydroxybutyryl-CoA epimerase / enoyl-CoA isomerase: fadB (HU752_010185).
  3-Oxopropanoate => Acetyl-CoA. 3-Oxopropanoate + CoA + NAD+ <=> Acetyl-CoA + CO2 + NADH + H+ (R00705, EC 1.2.1.18, 1.2.1.27). Catalysed by malonate-semialdehyde dehydrogenase (acetylating) / methylmalonate-semialdehyde dehydrogenase: HU752_004325, HU752_004410, HU752_012900, HU752_022200.
  3-Oxopropanoate => Acetyl-CoA. 3-Oxopropanoate + CoA + NADP+ <=> Acetyl-CoA + CO2 + NADPH + H+ (R00706, EC 1.2.1.18). Catalysed by malonate-semialdehyde dehydrogenase (acetylating) / methylmalonate-semialdehyde dehydrogenase: HU752_004325, HU752_004410, HU752_012900, HU752_022200.
  (S)-Methylmalonyl-CoA <=> (R)-Methylmalonyl-CoA. (R)-Methylmalonyl-CoA <=> (S)-Methylmalonyl-CoA (R02765, EC 5.1.99.1). Catalysed by methylmalonyl-CoA/ethylmalonyl-CoA epimerase: HU752_014500.
  Propanoyl-CoA <=> Propionyladenylate. Propionyladenylate + CoA <=> AMP + Propanoyl-CoA (R00926, EC 6.2.1.1). Catalysed by acetyl-CoA synthetase: HU752_014230, acs (HU752_026120), acs (HU752_028620).
  Propionyladenylate <=> Propanoate. ATP + Propanoate <=> Diphosphate + Propionyladenylate (R01354, EC 6.2.1.1). Catalysed by acetyl-CoA synthetase: HU752_014230, acs.
  Propanoyl phosphate <=> Propanoyl-CoA. Propanoyl-CoA + Orthophosphate <=> Propanoyl phosphate + CoA (R00921, EC 2.3.1.8). Catalysed by phosphate acetyltransferase: pta (HU752_027815).
  Thiamin diphosphate + 2-Oxobutanoate => 2-(alpha-Hydroxypropyl)thiamine diphosphate. 2-Oxobutanoate + Thiamin diphosphate <=> 2-(alpha-Hydroxypropyl)thiamine diphosphate + CO2 (R10996, EC 1.2.4.4). Catalysed by 2-oxoisovalerate dehydrogenase E1 component subunit alpha: HU752_021220; 2-oxoisovalerate dehydrogenase E1 component subunit beta: HU752_021225.
  2-(alpha-Hydroxypropyl)thiamine diphosphate + Enzyme N6-(lipoyl)lysine <=> Enzyme N6-(S-propyldihydrolipoyl)lysine + Thiamin diphosphate (R10997, EC 1.2.4.4). Catalysed by 2-oxoisovalerate dehydrogenase E1 component subunit alpha: HU752_021220; 2-oxoisovalerate dehydrogenase E1 component subunit beta: HU752_021225.
  Enzyme N6-(S-propyldihydrolipoyl)lysine => Enzyme N6-(dihydrolipoyl)lysine + Propanoyl-CoA. Propanoyl-CoA + Enzyme N6-(dihydrolipoyl)lysine <=> CoA + Enzyme N6-(S-propyldihydrolipoyl)lysine (R10998, EC 2.3.1.168). Catalysed by 2-oxoisovalerate dehydrogenase E2 component (dihydrolipoyl transacylase): HU752_021230.
  Enzyme N6-(dihydrolipoyl)lysine => Enzyme N6-(lipoyl)lysine. Enzyme N6-(dihydrolipoyl)lysine + NAD+ <=> Enzyme N6-(lipoyl)lysine + NADH + H+ (R07618, EC 1.8.1.4). Catalysed by dihydrolipoyl dehydrogenase: lpdA (HU752_000875), lpdA (HU752_021235), lpdA (HU752_025285).
  Propenoyl-CoA => Propanoyl-CoA. Propanoyl-CoA + NADP+ <=> Propenoyl-CoA + NADPH + H+ (R00919, EC 1.3.1.-). Catalysed by acrylyl-CoA reductase (NADPH): HU752_012950.
  3-Oxopropanoate <=> beta-Alanine. L-Alanine + 3-Oxopropanoate <=> Pyruvate + beta-Alanine (R00907, EC 2.6.1.18). Catalysed by beta-alanine--pyruvate transaminase: HU752_004320.
  beta-Alanine <=> 3-Oxopropanoate. beta-Alanine + 2-Oxoglutarate <=> 3-Oxopropanoate + L-Glutamate (R00908, EC 2.6.1.19). Catalysed by 4-aminobutyrate aminotransferase / (S)-3-amino-2-methylpropionate transaminase / 5-aminovalerate transaminase: HU752_027020.
  Acetyl-CoA => Malonyl-CoA. ATP + Acetyl-CoA + HCO3- <=> ADP + Orthophosphate + Malonyl-CoA (R00742, EC 6.4.1.2). Catalysed by acetyl-CoA carboxylase, biotin carboxylase subunit: accC (HU752_004050); acetyl-CoA carboxylase carboxyl transferase subunit alpha: HU752_007000; acetyl-CoA carboxylase carboxyl transferase subunit beta: accD (HU752_010975); acetyl-CoA carboxylase biotin carboxyl carrier protein: accB (HU752_004055).
  (S)-Methylmalonate semialdehyde => Propanoyl-CoA. (S)-Methylmalonate semialdehyde + CoA + NAD+ <=> Propanoyl-CoA + CO2 + NADH + H+ (R00935, EC 1.2.1.27). Catalysed by malonate-semialdehyde dehydrogenase (acetylating) / methylmalonate-semialdehyde dehydrogenase: HU752_004325, HU752_004410, HU752_012900, HU752_022200.
  Succinate <=> Succinyl-CoA. ATP + Succinate + CoA <=> ADP + Orthophosphate + Succinyl-CoA (R00405, EC 6.2.1.5). Catalysed by succinyl-CoA synthetase alpha subunit: sucD (HU752_025275); succinyl-CoA synthetase beta subunit: sucC (HU752_025280).

Other genes on the map:
  HU752_013275: acetate--CoA ligase family protein

Modules complete in this genome:
  Methylcitrate cycle (M00982)
